A KEGG organism pathway
Organism: Pectobacterium quasiaquaticum (Prokaryotes > Bacteria > Enterobacteria > Pectobacterium)
Projected from a reference pathway through KEGG orthologs, so not all of it need apply to this organism.

[Genes]
- fliE (IG609_007610): flagellar hook-basal body complex protein FliE [K02408]
- fliF (IG609_007605): flagellar M-ring protein FliF [K02409]
- fliG (IG609_007600): flagellar motor switch protein FliG [K02410]
- fliH (IG609_007595): flagellar assembly protein FliH [K02411]
- fliI (IG609_007590): flagellum-specific ATP synthase FliI [K02412; EC 7.4.2.8]
- fliJ (IG609_007585): flagella biosynthesis chaperone FliJ [K02413]
- IG609_007580: flagellar hook-length control protein FliK [K02414]
- fliL (IG609_007575): flagellar basal body-associated protein FliL [K02415]
- fliM (IG609_007570): flagellar motor switch protein FliM [K02416]
- fliN (IG609_007565): flagellar motor switch protein FliN [K02417]
- fliO (IG609_007560): flagellar biosynthetic protein FliO [K02418]
- fliP (IG609_007555): flagellar type III secretion system pore protein FliP [K02419]
- fliQ (IG609_007550): flagellar biosynthesis protein FliQ [K02420]
- fliR (IG609_007545): flagellar type III secretion system protein FliR [K02421]
- IG609_007470: flagellar protein FlhE [K03516]
- flhA (IG609_007465): flagellar biosynthesis protein FlhA [K02400]
- flhB (IG609_007460): flagellar type III secretion system protein FlhB [K02401]
- flgA (IG609_007485): flagellar basal body P-ring formation protein FlgA [K02386]
- flgB (IG609_007490): flagellar basal body rod protein FlgB [K02387]
- flgC (IG609_007495): flagellar basal body rod protein FlgC [K02388]
- flgD (IG609_007500): flagellar hook assembly protein FlgD [K02389]
- flgE (IG609_007505): flagellar hook protein FlgE [K02390]
- IG609_007510: flagellar basal body rod protein FlgF [K02391]
- flgG (IG609_007515): flagellar basal-body rod protein FlgG [K02392]
- flgH (IG609_007520): flagellar basal body L-ring protein FlgH [K02393]
- IG609_007525: flagellar basal body P-ring protein FlgI [K02394]
- flgJ (IG609_007530): flagellar assembly peptidoglycan hydrolase FlgJ [K02395]
- flgK (IG609_007535): flagellar hook-associated protein FlgK [K02396]
- flgL (IG609_007540): flagellar hook-associated protein FlgL [K02397]
- IG609_007225: flagellin [K02406]
- IG609_007630: flagellin FliC [K02406]
- IG609_007645: hypothetical protein [K02406]
- fliD (IG609_007625): flagellar filament capping protein FliD [K02407]
- fliS (IG609_007620): flagellar export chaperone FliS [K02422]
- fliT (IG609_007615): flagella biosynthesis regulatory protein FliT [K02423]
- motA (IG609_007415): flagellar motor stator protein MotA [K02556]
- motB (IG609_007420): flagellar motor protein MotB [K02557]
- flgM (IG609_007480): anti-sigma-28 factor FlgM [K02398]
- flgN (IG609_007475): flagellar export chaperone FlgN [K02399]
- IG609_001195: amino acid ABC transporter substrate-binding protein [K02424]
- fliZ (IG609_007660): flagella biosynthesis regulatory protein FliZ [K02425]
- rpoD (IG609_002850): RNA polymerase sigma factor RpoD [K03086]
- flhD (IG609_007405): flagellar transcriptional regulator FlhD [K02403]
- flhC (IG609_007410): flagellar transcriptional regulator FlhC [K02402]
- rpoN (IG609_001410): RNA polymerase factor sigma-54 [K03092]
- IG609_007655: RNA polymerase sigma factor FliA [K02405]

The pathway described above: Flagellar assembly - Pectobacterium quasiaquaticum
KEGG pathway pqu02040
Class: Cellular Processes > Cell motility
